Polypeptide chain elongation in Geoalkalibacter subterraneus

Class: Protein biosynthesis. Proteins placed by automatic annotation (unreviewed entries).

Other members. Genes: efp (GSUB_03865, A0A0B5FP58)
